Pyrimidine degradation in Candidatus Velamenicoccus archaeovorus LiM

Genome GCF_004102945.1 (Other_Bacteria); 3 of 7 orthologous groups present.

- PncA, Ureidoacrylate amidohydrolase (COG1335; EC 3.5.1.110): BU251_RS06660 (WP_128700273.1, 212 aa)
- NfnB, Malonic semialdehyde reductase (COG0778; EC 1.1.1.298): BU251_RS01720 (WP_164908811.1, 199 aa), BU251_RS03800 (WP_164908848.1, 189 aa), BU251_RS03910 (WP_128699587.1, 171 aa), BU251_RS04395 (WP_128699682.1, 166 aa), BU251_RS06805 (WP_128700299.1, 216 aa), BU251_RS07305 (WP_128700428.1, 204 aa)
- RutF, NADH-flavin reductase (COG1853; EC 1.5.1.42): BU251_RS08005 (WP_128700663.1, 169 aa)
Not found in this genome: SsuD (COG2141), RidA (COG0251), YdfG (COG4221), UraA (COG2233)
